Organism: Haladaptatus litoreus. Proteins placed by automatic annotation (unreviewed entries).

Sub-pathway: (R)-mevalonate from acetyl-CoA
Step 3 of 3: hydroxymethylglutaryl-CoA reductase (NADPH) (EC 1.1.1.34). Genes: SAMN05421858_2223 (A0A1N6ZXS6)
  (R)-mevalonate + 2 NADP(+) + CoA = (3S)-3-hydroxy-3-methylglutaryl-CoA + 2 NADPH + 2 H(+) [RHEA:15989]

Pathway: (R)-mevalonate biosynthesis (metabolic intermediate biosynthesis) in Haladaptatus litoreus.
